Pathway: Starch and sucrose metabolism - Psychrobacter urativorans
KEGG pathway pur00500
Organism: Psychrobacter urativorans (Prokaryotes > Bacteria > other Gammaproteobacteria > Psychrobacter)
The steps and any description are KEGG's general ones. This genome's genes are matched to them by orthology.
Class: Metabolism > Carbohydrate metabolism

## Reactions
  D-Glucose 1-phosphate => UDP-glucose. UTP + D-Glucose 1-phosphate <=> Diphosphate + UDP-glucose (R00289, EC 2.7.7.9). Catalysed by UTP--glucose-1-phosphate uridylyltransferase: AOC03_06995.
  D-Glucose 1-phosphate <=> D-Glucose 6-phosphate (R08639, EC 5.4.2.2). Catalysed by phosphomannomutase / phosphoglucomutase: AOC03_03370.
  D-Glucose 6-phosphate <=> D-Fructose 6-phosphate (R00771, EC 5.3.1.9). Catalysed by glucose-6-phosphate isomerase: AOC03_07000.
